Gluconeogenesis in Alkanindiges illinoisensis

Class: Carbohydrate biosynthesis. Proteins placed by automatic annotation (unreviewed entries).

Member: phosphoenolpyruvate carboxykinase (GTP) (EC 4.1.1.32). Genes: pckG (E2B99_00135, A0A4Y7XG44)
  oxaloacetate + GTP = phosphoenolpyruvate + GDP + CO2 [RHEA:10388]
Member: pyruvate, water dikinase (EC 2.7.9.2). Genes: ppsA (E2B99_00595, A0A4Y7XFR6)
  pyruvate + ATP + H2O = phosphoenolpyruvate + AMP + phosphate + 2 H(+) [RHEA:11364]
Member: glucose-6-phosphate isomerase (EC 5.3.1.9). Genes: pgi (E2B99_05505, A0A4Y7XEL1)
  alpha-D-glucose 6-phosphate = beta-D-fructose 6-phosphate [RHEA:11816]
Member: triose-phosphate isomerase (EC 5.3.1.1). Genes: tpiA (E2B99_10785, A0A4Y7XAX5)
  D-glyceraldehyde 3-phosphate = dihydroxyacetone phosphate [RHEA:18585]
